Organism: Paenalcaligenes hominis microbial, genome GCF_002005365.1 (Betaproteobacteria); 6 of 9 orthologous groups of one pathway present.

- FolE2, GTP cyclohydrolase II (COG1469; EC 3.5.4.16): PAEH1_RS12585 (WP_077734830.1, 270 aa)
- NIF3, GTP cyclohydrolase II (COG0327; EC 3.5.4.16): PAEH1_RS08760 (WP_149026120.1, 259 aa)
- FolB, Dihydroneopterin aldolase (COG1539; EC 4.1.2.25): PAEH1_RS10215 (WP_077735018.1, 117 aa)
- FolK, 7,8-dihydro-6-hydroxymethylpterin-pyrophosphokinase (COG0801; EC 2.7.6.3): PAEH1_RS11560 (WP_077734687.1, 166 aa)
- FolC, Folylpolyglutamate synthase/Dihydrofolate synthase (COG0285; EC 6.3.2.12;EC 6.3.2.17): PAEH1_RS02125 (WP_077733189.1, 456 aa)
- FolA, Dihydrofolate reductase (COG0262; EC 1.5.1.3): PAEH1_RS10790 (WP_077734516.1, 161 aa)
Not found in this genome: FolE (COG0302), PhoA (COG1785), FolP (COG0294)

Pathway or system: Folate biosynthesis.
